2-deoxy-D-ribose 1-phosphate degradation in Xylaria multiplex

Class: Carbohydrate degradation. Proteins placed by automatic annotation (unreviewed entries).

Sub-pathway: D-glyceraldehyde 3-phosphate and acetaldehyde from 2-deoxy-alpha-D-ribose 1-phosphate
Step 2 of 2: deoxyribose-phosphate aldolase (EC 4.1.2.4). Genes: GQX73_g4908 (A0A7C8MUL2)
  2-deoxy-D-ribose 5-phosphate = D-glyceraldehyde 3-phosphate + acetaldehyde [RHEA:12821]
